MapMan bin: Protein biosynthesis > organelle machinery > plastidial ribosome > large ribosomal subunit proteome > component psRPL15
Species: Cenchrus purpureus
Database: MapMan bin assignment (PLAZA 5.0)
Identifier: 17.7.2.1.13
Parent bin: Protein biosynthesis > organelle machinery > plastidial ribosome > large ribosomal subunit proteome

Genes assigned to this bin (2):
- GWHGAORA026763
- GWHGAORA055088
